Methylglyoxal Metabolism in Lacunisphaera limnophila IG16b
Subsystem of EMBL GEMs Lacunisphaera limnophila IG16b, a genome-scale metabolic model of Lacunisphaera limnophila IG16b. It holds 4 reactions and 10 genes.
The model file names no subsystems; reactions are grouped by the subsystem or pathway that their identifiers have in BiGG, VMH, KEGG or MetaCyc, so a group may be only a fragment of its pathway.

1. Methylglyoxal synthase, EC 4.2.3.3
   Dihydroxyacetone phosphate => Methylglyoxal + Phosphate  (cytosol)
   Genes: WP_069961433.1 or WP_069962411.1 (can also be spontaneous)

2. Aldose reductase (methylglyoxal), EC 1.1.1.-
   H+ + Methylglyoxal + NADPH => Acetol + NADP+  (cytosol)
   Genes: WP_069960903.1 or WP_083270006.1

3. Lactoylglutathione lyase, EC 4.4.1.5
   Reduced glutathione + Methylglyoxal => (R)-S-Lactoylglutathione  (cytosol)
   Genes: WP_069962023.1 or WP_083270462.1

4. Hydroxyacylglutathione hydrolase, EC 3.1.2.6
   H2O + (R)-S-Lactoylglutathione => Reduced glutathione + H+ + D-Lactate  (cytosol)
   Genes: WP_069961247.1 or WP_069962526.1 or WP_069962819.1 or WP_083270448.1

Genes: WP_069960903.1, WP_083270006.1, WP_069961247.1, WP_069962526.1, WP_069962819.1, WP_083270448.1, WP_069962023.1, WP_083270462.1, WP_069961433.1, WP_069962411.1